A KEGG organism pathway
Organism: Francisella sp. MA067296 (Prokaryotes > Bacteria > other Gammaproteobacteria > Francisella)
Derived from the reference map by orthology, which does not show that the pathway is active here.

## Reactions
  L-Methionine => S-Adenosyl-L-methionine. Orthophosphate + Diphosphate + S-Adenosyl-L-methionine <=> ATP + L-Methionine + H2O (R00177, EC 2.5.1.6). Catalysed by S-adenosylmethionine synthetase: BBG19_1536.
  3-Dehydroshikimate => 3,5-Dehydroshikimate. 3-Dehydroshikimate + NADP+ <=> 3,5-Dehydroshikimate + NADPH + H+ (R12885, EC 1.1.1.25). Catalysed by shikimate dehydrogenase: BBG19_0045.

The pathway described above: Biosynthesis of various plant secondary metabolites - Francisella sp. MA067296
KEGG pathway frm00999
Class: Metabolism > Biosynthesis of other secondary metabolites
